tub
Organism: Danio rerio

Receptors in cell-cell communication lists:
mertka: listed by ConnectomeDB2025; inferred from the human pair; PMID 20978472